Pathway: Cysteine and methionine metabolism - Flammeovirga pectinis
KEGG pathway fll00270
Organism: Flammeovirga pectinis (Prokaryotes > Bacteria > Bacteroidota > Flammeovirga)
The steps and any description are KEGG's general ones. This genome's genes are matched to them by orthology.
Only part of this genome's gene assignments is listed here.
Class: Metabolism > Amino acid metabolism

Cysteine and methionine are sulfur-containing amino acids. Cysteine is synthesized from serine through different pathways in different organism groups. In bacteria and plants, cysteine is converted from serine (via acetylserine) by transfer of hydrogen sulfide. In animals, methionine-derived homocysteine is used as sulfur source and its condensation product with serine (cystathionine) is converted to cysteine. Cysteine is metabolized to pyruvate in multiple routes. Methionine is an essential amino acid, which animals cannot synthesize. In bacteria and plants, methionine is synthesized from aspartate. S-Adenosylmethionine (SAM), synthesized from methionine and ATP, is a methyl group donor in many important transfer reactions including DNA methylation for regulation of gene expression. SAM may also be used to regenerate methionine in the methionine salvage pathway.

Methionine degradation (module M00035, partly present)
(1) L-Methionine => S-Adenosyl-L-methionine. Reaction R00177.
(2) S-Adenosyl-L-methionine => S-Adenosyl-L-homocysteine. S-Adenosyl-L-methionine + DNA cytosine <=> S-Adenosyl-L-homocysteine + 5-Methylcytosine in DNA (R04858, EC 2.1.1.37). Catalysed by DNA (cytosine-5)-methyltransferase 1: dcm (EI427_23995).
(3) S-Adenosyl-L-homocysteine => L-Homocysteine. S-Adenosyl-L-homocysteine + H2O <=> Adenosine + L-Homocysteine (R00192, EC 3.13.2.1). Catalysed by adenosylhomocysteinase: EI427_18950.
(4) L-Serine + L-Homocysteine => L-Cystathionine. Reaction R01290.

Further reactions
- S-Adenosyl-L-methionine => S-Adenosylmethioninamine. S-Adenosyl-L-methionine + H+ <=> S-Adenosylmethioninamine + CO2 (R00178, EC 4.1.1.50). Catalysed by S-adenosylmethionine decarboxylase: speD (EI427_05000).
- 5'-Methylthioadenosine => S-Methyl-5-thio-D-ribose 1-phosphate. 5'-Methylthioadenosine + Orthophosphate <=> Adenine + S-Methyl-5-thio-D-ribose 1-phosphate (R01402, EC 2.4.2.28). Catalysed by purine-nucleoside/S-methyl-5'-thioadenosine phosphorylase / adenosine deaminase: pgeF (EI427_04165).
- L-Aspartate => 4-Phospho-L-aspartate. ATP + L-Aspartate <=> ADP + 4-Phospho-L-aspartate (R00480, EC 2.7.2.4). Catalysed by aspartate kinase: EI427_06480.
- L-Homoserine <=> O-Succinyl-L-homoserine. Succinyl-CoA + L-Homoserine <=> CoA + O-Succinyl-L-homoserine (R01777, EC 2.3.1.46). Catalysed by homoserine O-acetyltransferase/O-succinyltransferase: metX (EI427_10125).
- O-Acetyl-L-serine + Hydrogen sulfide => L-Cysteine. O-Acetyl-L-serine + Hydrogen sulfide <=> L-Cysteine + Acetate (R00897, EC 2.5.1.47). Catalysed by cysteine synthase: cysK (EI427_23120).
- L-Homoserine => O-Acetyl-L-homoserine. Acetyl-CoA + L-Homoserine <=> CoA + O-Acetyl-L-homoserine (R01776, EC 2.3.1.31). Catalysed by homoserine O-acetyltransferase/O-succinyltransferase: metX.
- 2-Oxobutanoate <=> (S)-2-Aminobutanoate. (S)-2-Aminobutanoate + 2-Oxoglutarate <=> 2-Oxobutanoate + L-Glutamate (R10991, EC 2.6.1.42). Catalysed by branched-chain amino acid aminotransferase: ilvE (EI427_12530).
- 3-Sulfino-L-alanine => 3-Sulfinylpyruvate. 3-Sulfino-L-alanine + 2-Oxoglutarate <=> 3-Sulfinylpyruvate + L-Glutamate (R02619, EC 2.6.1.1). Catalysed by aspartate aminotransferase: EI427_20555.
- L-Cysteine <=> Mercaptopyruvate. L-Cysteine + 2-Oxoglutarate <=> Mercaptopyruvate + Glutamate (R00896, EC 2.6.1.1). Catalysed by aspartate aminotransferase: EI427_20555.
- L-Cysteate <=> 3-Sulfopyruvate. L-Cysteate + 2-Oxoglutarate <=> 3-Sulfopyruvate + L-Glutamate (R02433, EC 2.6.1.1). Catalysed by aspartate aminotransferase: EI427_20555.
- L-Serine => Dehydroalanine. L-Serine <=> Dehydroalanine + H2O (R00590, EC 4.3.1.17). Catalysed by L-serine dehydratase: sdaAA (EI427_00085), sdaAB (EI427_07040).
- O-Phospho-L-serine => L-Cysteine. O-Phospho-L-serine + Hydrogen sulfide <=> L-Cysteine + Orthophosphate (R07274, EC 2.5.1.47). Catalysed by cysteine synthase: cysK.
- O-Acetyl-L-serine => S-Sulfo-L-cysteine. O-Acetyl-L-serine + Thiosulfate <=> S-Sulfo-L-cysteine + Acetate (R03132, EC 2.5.1.144). Catalysed by S-sulfo-L-cysteine synthase (O-acetyl-L-serine-dependent): cysM (EI427_07765).

Modules complete in this genome
- Cysteine biosynthesis, serine => cysteine (M00021)
